Organism: Algoriphagus lacus. Proteins placed by automatic annotation (unreviewed entries).

Other members. Genes: fahA (D0X99_18680, A0A418PMQ1)

Pathway: L-phenylalanine degradation (amino-acid degradation) in Algoriphagus lacus.
